Organism: Beta vulgaris subsp. vulgaris
Source: MapMan bin assignment (MapMan store resource 534)

Genes assigned to this bin (1):
- bv8_198570_hrmf

MapMan bin: Vesicle trafficking > multi-pathway trafficking regulation > clathrin coated vesicle (CCV) machinery > TPLATE cargo co-adaptor complex > component TML
Identifier: 22.5.1.7.2
Parent bin: Vesicle trafficking > multi-pathway trafficking regulation > clathrin coated vesicle (CCV) machinery > TPLATE cargo co-adaptor complex
